A KEGG organism pathway
Organism: Flavobacterium pectinovorum (Prokaryotes > Bacteria > Bacteroidota > Flavobacterium)
Genes are placed on KEGG's reference pathway by orthology. The organism may not use every step.

Reaction sequence 1 (genes listed for only part of it):
Step 1: Acetyl-CoA <=> Acetoacetyl-CoA. 2 Acetyl-CoA <=> CoA + Acetoacetyl-CoA (R00238, EC 2.3.1.9). Catalysed by acetyl-CoA C-acetyltransferase: Q1W71_02440, Q1W71_09165.
Step 2: Acetoacetyl-CoA + Acetyl-CoA => (S)-3-Hydroxy-3-methylglutaryl-CoA. (S)-3-Hydroxy-3-methylglutaryl-CoA + CoA <=> Acetyl-CoA + H2O + Acetoacetyl-CoA (R01978, EC 2.3.3.10). Catalysed by hydroxymethylglutaryl-CoA synthase: Q1W71_15700.
Step 3: (S)-3-Hydroxy-3-methylglutaryl-CoA => Acetoacetate + Acetyl-CoA. (S)-3-Hydroxy-3-methylglutaryl-CoA <=> Acetyl-CoA + Acetoacetate (R01360, EC 4.1.3.4). Catalysed by hydroxymethylglutaryl-CoA lyase: Q1W71_24030.
Step 4: Acetoacetate <=> (R)-3-Hydroxybutanoate. Reaction R01361. No gene is listed for this step.
Step 5: From the product of step 3: Acetoacetate => Acetone. Reaction R01366. No gene is listed for this step.

Further reactions:
* L-Glutamate => 4-Aminobutanoate. L-Glutamate <=> 4-Aminobutanoate + CO2 (R00261, EC 4.1.1.15). Catalysed by glutamate decarboxylase: Q1W71_05675.
* Acetoacetate <=> Acetoacetyl-CoA. Succinyl-CoA + Acetoacetate <=> Succinate + Acetoacetyl-CoA (R00410, EC 2.8.3.5). Catalysed by 3-oxoacid CoA-transferase subunit A: Q1W71_16825; 3-oxoacid CoA-transferase subunit B: Q1W71_16815.
* Succinate <=> Fumarate. Quinone + Succinate <=> Hydroquinone + Fumarate (R02164, EC 1.3.5.1). Catalysed by succinate dehydrogenase flavoprotein subunit: Q1W71_15690; succinate dehydrogenase iron-sulfur subunit: Q1W71_15685; succinate dehydrogenase cytochrome b subunit: Q1W71_15695.
* Pyruvate => (S)-2-Acetolactate. (S)-2-Acetolactate + CO2 <=> 2 Pyruvate (R00226, EC 2.2.1.6). Catalysed by acetolactate synthase I/II/III large subunit: ilvB (Q1W71_04670); acetolactate synthase I/III small subunit: ilvN (Q1W71_04675).
* Crotonoyl-CoA => Butanoyl-CoA. Butanoyl-CoA + NAD+ <=> Crotonoyl-CoA + NADH + H+ (R01171, EC 1.3.1.44). Catalysed by enoyl-[acyl-carrier protein] reductase / trans-2-enoyl-CoA reductase (NAD+): Q1W71_01690.
* Crotonoyl-CoA <=> (S)-3-Hydroxybutanoyl-CoA. (S)-3-Hydroxybutanoyl-CoA <=> Crotonoyl-CoA + H2O (R03026, EC 4.2.1.150). Catalysed by short-chain-enoyl-CoA hydratase: Q1W71_16945.
* (S)-3-Hydroxybutanoyl-CoA <=> Acetoacetyl-CoA. (S)-3-Hydroxybutanoyl-CoA + NAD+ <=> Acetoacetyl-CoA + NADH + H+ (R01975, EC 1.1.1.35). Catalysed by 3-hydroxyacyl-CoA dehydrogenase: Q1W71_09865.
* (S)-3-Hydroxybutanoyl-CoA <=> Acetoacetyl-CoA. (S)-3-Hydroxybutanoyl-CoA + NADP+ <=> Acetoacetyl-CoA + NADPH + H+ (R01976, EC 1.1.1.157). Catalysed by 3-hydroxybutyryl-CoA dehydrogenase: Q1W71_01765.

The pathway described above: Butanoate metabolism - Flavobacterium pectinovorum
KEGG pathway fpec00650
Class: Metabolism > Carbohydrate metabolism
